L-kynurenine degradation in Talaromyces islandicus

Class: Amino-acid degradation. Proteins placed by automatic annotation (unreviewed entries).

Sub-pathway: L-alanine and anthranilate from L-kynurenine
Step 1 of 1: kynureninase (EC 3.7.1.3). Genes: BNA5 (PISL3812_00497, A0A0U1LJG1), BNA5 (PISL3812_03776, A0A0U1LTP4)
  3-hydroxy-L-kynurenine + H2O = 3-hydroxyanthranilate + L-alanine + H(+) [RHEA:25143]
  L-kynurenine + H2O = anthranilate + L-alanine + H(+) [RHEA:16813]
